# Solute transport > carrier-mediated transport > MFS superfamily > DHA-1 family

Organism: Lonicera japonica
Source: MapMan bin assignment (PLAZA 5.0)

Solute transport > carrier-mediated transport > MFS superfamily > DHA-1 family > metal chelator transporter (ZIF/TOM) (4):
- Lj2A936T13
- Lj2P415T7
- Lj9A661T33
- Lj9A662T27

Solute transport > carrier-mediated transport > MFS superfamily > DHA-1 family > metal chelator transporter (TCR) (4):
Lj4C801T8, Lj4A16T132, Lj9A401T63, Lj3A929G30

Solute transport > carrier-mediated transport > MFS superfamily > DHA-1 family > phosphate transporter (PHT5) (3):
- Lj7A522T32
- Lj8C239T10
- Lj2A197G60

Identifier: 24.2.2.2
Parent bin: Solute transport > carrier-mediated transport > MFS superfamily
Child terms with annotated genes: Solute transport > carrier-mediated transport > MFS superfamily > DHA-1 family > metal chelator transporter (ZIF/TOM) (4); Solute transport > carrier-mediated transport > MFS superfamily > DHA-1 family > metal chelator transporter (TCR) (4); Solute transport > carrier-mediated transport > MFS superfamily > DHA-1 family > phosphate transporter (PHT5) (3)
